# Protein biosynthesis > organelle machinery > plastidial ribosome > large ribosomal subunit proteome > component psRPL31

Organism: Populus trichocarpa
Source: MapMan bin assignment (PLAZA 5.0)

Genes assigned to this bin (1):
- LOC18096115 (50S ribosomal protein L31, chloroplastic)

Identifier: 17.7.2.1.26
Parent bin: Protein biosynthesis > organelle machinery > plastidial ribosome > large ribosomal subunit proteome
